Organism: Digitaria exilis
Source: MapMan bin assignment (PLAZA 5.0)

Aspartate oxidase (2):
Dexi1A01G0003170, Dexi1B01G0003270

Quinolinate synthase (2):
Dexi3A01G0028490, Dexi3B01G0029460

Quinolinate phosphoribosyl transferase (2):
Dexi2B01G0024090, Dexi2A01G0025490

MapMan bin: Coenzyme metabolism > NAD/NADP biosynthesis > de-novo pathway
Identifier: 7.9.1
Parent bin: Coenzyme metabolism > NAD/NADP biosynthesis
Child terms with annotated genes: Coenzyme metabolism > NAD/NADP biosynthesis > de-novo pathway > aspartate oxidase (2); Coenzyme metabolism > NAD/NADP biosynthesis > de-novo pathway > quinolinate synthase (2); Coenzyme metabolism > NAD/NADP biosynthesis > de-novo pathway > quinolinate phosphoribosyl transferase (2)
